Cysteine Metabolism in Roseovarius tolerans DSM 11457
Subsystem of EMBL GEMs Roseovarius tolerans DSM 11457, a genome-scale metabolic model of Roseovarius tolerans DSM 11457. It holds 12 reactions and 16 genes.
The model file names no subsystems; reactions are grouped by the subsystem or pathway that their identifiers have in BiGG, VMH, KEGG or MetaCyc, so a group may be only a fragment of its pathway.

1. Alanyl aminopeptidase (cys-gly), EC 3.4.13.18
   Cys-Gly + H2O => L-Cysteine + Glycine  (cytosol)
   Genes: WP_074785471.1 or WP_074786538.1 or WP_074787183.1

2. Cysteine synthase  Thiosulfate, EC 2.5.1.47, 2.5.1.49, 4.2.99.8
   O-Acetyl-L-serine + Reduced thioredoxin + Thiosulfate <=> Acetate + L-Cysteine + H+ + Sulfite + Oxidized thioredoxin  (cytosol)
   Genes: WP_074788191.1

3. Cysteine Desulfhydrase, EC 4.4.1.8
   L-Cysteine + H2O => Hydrogen sulfide + Ammonium + Pyruvate  (cytosol)
   Genes: WP_074785871.1

4. Cysteine synthase, EC 2.5.1.65
   O-Acetyl-L-serine + Hydrogen sulfide => Acetate + L-Cysteine + H+  (cytosol)
   Genes: WP_074784641.1 or WP_074785560.1 or WP_074787978.1 or WP_074788191.1

5. Cysteine synthase, EC 2.5.1.47, 2.5.1.65
   O-Acetyl-L-serine + Hydrogen sulfide => Acetate + L-Cysteine  (cytosol)
   Genes: WP_074788191.1

6. Sulfate adenyltransferase, EC 2.7.7.4
   ATP + GTP + H2O + Sulfate => Adenosine 5'-phosphosulfate + GDP + Phosphate + Diphosphate  (cytosol)
   Genes: WP_074786360.1

7. Adenylyl-sulfate kinase, EC 2.7.1.25
   Adenosine 5'-phosphosulfate + ATP => ADP + H+ + 3'-Phosphoadenylyl sulfate  (cytosol)
   Genes: WP_074787534.1

8. Phosphoadenylyl-sulfate reductase (thioredoxin), EC 1.8.4.8
   3'-Phosphoadenylyl sulfate + Reduced thioredoxin => 2 H+ + Adenosine 3',5'-bisphosphate + Sulfite + Oxidized thioredoxin  (cytosol)
   Genes: WP_050663646.1 or WP_074784591.1 or WP_074785314.1

9. 3',5'-bisphosphate nucleotidase, EC 3.1.3.7
   H2O + Adenosine 3',5'-bisphosphate => AMP + Phosphate  (cytosol)
   Genes: WP_074785070.1

10. Phosphoadenylyl-sulfate reductase (glutaredoxin), EC 1.8.4.8
   Glutaredoxin (reduced) + 3'-Phosphoadenylyl sulfate => Glutaredoxin (oxidized) + 2 H+ + Adenosine 3',5'-bisphosphate + Sulfite  (cytosol)
   Genes: WP_050663807.1

11. Serine O-acetyltransferase, EC 2.3.1.30
   Acetyl-CoA + L-Serine <=> O-Acetyl-L-serine + Coenzyme A  (cytosol)
   Genes: WP_050662013.1

12. O-acetyl-L-serine sulfhydrylase, EC 2.5.1.47
   O-Acetyl-L-serine + Thiosulfate => Acetate + S-Sulfo-L-cysteine  (cytosol)
   Genes: WP_074788191.1

Genes: WP_074787534.1, WP_074788191.1, WP_074785471.1, WP_074786538.1, WP_074787183.1, WP_074785070.1, WP_074785871.1, WP_074784641.1, WP_074785560.1, WP_074787978.1, WP_050663646.1, WP_074784591.1, WP_074785314.1, WP_050663807.1, WP_074786360.1, WP_050662013.1